Cyanoamino acid metabolism - Vibrio diabolicus
KEGG pathway vdb00460
Organism: Vibrio diabolicus (Prokaryotes > Bacteria > other Gammaproteobacteria > Vibrio)
Projected from a reference pathway through KEGG orthologs, so not all of it need apply to this organism.
Class: Metabolism > Metabolism of other amino acids

[Reactions]
* L-Asparagine => L-Aspartate. L-Asparagine + H2O <=> L-Aspartate + Ammonia (R00485, EC 3.5.1.1). Catalysed by L-asparaginase: AL552_04740, AL552_19340; L-asparaginase / beta-aspartyl-peptidase: AL552_22755.
* 3-Cyano-L-alanine => gamma-Glutamyl-beta-cyanoalanine. 3-Cyano-L-alanine + L-Glutamate <=> gamma-Glutamyl-beta-cyanoalanine + H2O (R03970, EC 2.3.2.2). Catalysed by gamma-glutamyltranspeptidase / glutathione hydrolase: ggt (AL552_10375).
* 3-Aminopropiononitrile => gamma-Glutamyl-beta-aminopropiononitrile. 3-Aminopropiononitrile + L-Glutamate <=> gamma-Glutamyl-beta-aminopropiononitrile + H2O (R03971, EC 2.3.2.2). Catalysed by gamma-glutamyltranspeptidase / glutathione hydrolase: ggt.
* Glycine <=> L-Serine. 5,10-Methylenetetrahydrofolate + Glycine + H2O <=> Tetrahydrofolate + L-Serine (R00945, EC 2.1.2.1). Catalysed by glycine hydroxymethyltransferase: glyA (AL552_06725), glyA (AL552_11870).
